A KEGG organism pathway
Organism: Caloramator sp. E03 (Prokaryotes > Bacteria > Clostridia > Caloramator)
The steps and any description are KEGG's general ones. This genome's genes are matched to them by orthology.

Reaction sequence 1:
Step 1: D-Fructose 6-phosphate => D-Glucosamine 6-phosphate. L-Glutamine + D-Fructose 6-phosphate <=> L-Glutamate + D-Glucosamine 6-phosphate (R00768, EC 2.6.1.16). Catalysed by glutamine---fructose-6-phosphate transaminase (isomerizing): glmS (FDN13_11485).
Step 2: D-Glucosamine 6-phosphate <=> alpha-D-Glucosamine 1-phosphate. alpha-D-Glucosamine 1-phosphate <=> D-Glucosamine 6-phosphate (R02060, EC 5.4.2.10). Catalysed by phosphoglucosamine mutase: FDN13_11480.
Step 3: alpha-D-Glucosamine 1-phosphate => N-Acetyl-alpha-D-glucosamine 1-phosphate. Acetyl-CoA + alpha-D-Glucosamine 1-phosphate <=> CoA + N-Acetyl-alpha-D-glucosamine 1-phosphate (R05332, EC 2.3.1.157). Catalysed by bifunctional UDP-N-acetylglucosamine pyrophosphorylase / glucosamine-1-phosphate N-acetyltransferase: glmU (FDN13_08520).
Step 4: N-Acetyl-alpha-D-glucosamine 1-phosphate => UDP-N-acetyl-alpha-D-glucosamine. UTP + N-Acetyl-alpha-D-glucosamine 1-phosphate <=> Diphosphate + UDP-N-acetyl-alpha-D-glucosamine (R00416, EC 2.7.7.23). Catalysed by bifunctional UDP-N-acetylglucosamine pyrophosphorylase / glucosamine-1-phosphate N-acetyltransferase: glmU.
Step 5: UDP-N-acetyl-alpha-D-glucosamine => UDP-N-acetyl-3-(1-carboxyvinyl)-D-glucosamine. Phosphoenolpyruvate + UDP-N-acetyl-alpha-D-glucosamine <=> UDP-N-acetyl-3-(1-carboxyvinyl)-D-glucosamine + Orthophosphate (R00660, EC 2.5.1.7). Catalysed by UDP-N-acetylglucosamine 1-carboxyvinyltransferase: FDN13_08055, murA (FDN13_06455).
Step 6: UDP-N-acetyl-3-(1-carboxyvinyl)-D-glucosamine => UDP-N-acetylmuramate. UDP-N-acetylmuramate + NAD+ <=> UDP-N-acetyl-3-(1-carboxyvinyl)-D-glucosamine + NADH + H+ (R03191, EC 1.3.1.98). Catalysed by UDP-N-acetylmuramate dehydrogenase: murB (FDN13_12575). Alternatively: UDP-N-acetylmuramate + NADP+ <=> UDP-N-acetyl-3-(1-carboxyvinyl)-D-glucosamine + NADPH + H+ (R03192, EC 1.3.1.98). Catalysed by UDP-N-acetylmuramate dehydrogenase: murB.

Reaction sequence 2:
Step 1: alpha-D-Glucose => alpha-D-Glucose 6-phosphate. ATP + alpha-D-Glucose <=> ADP + alpha-D-Glucose 6-phosphate (R01786, EC 2.7.1.1, 2.7.1.2). Catalysed by hexokinase: FDN13_08350; glucokinase: FDN13_10590.
Step 2: alpha-D-Glucose 6-phosphate <=> D-Glucose 1-phosphate. D-Glucose 1-phosphate <=> alpha-D-Glucose 6-phosphate (R00959, EC 5.4.2.2). Catalysed by phosphoglucomutase: FDN13_03810.
Step 3: D-Glucose 1-phosphate <=> UDP-glucose. UTP + D-Glucose 1-phosphate <=> Diphosphate + UDP-glucose (R00289, EC 2.7.7.9). Catalysed by UTP--glucose-1-phosphate uridylyltransferase: galU (FDN13_03820).

Reaction sequence 3:
Step 1: D-Mannose => D-Mannose 6-phosphate. ATP + D-Mannose <=> ADP + D-Mannose 6-phosphate (R01326, EC 2.7.1.1). Catalysed by hexokinase: FDN13_08350.
Step 2: D-Mannose 6-phosphate <=> D-Mannose 1-phosphate (R01818, EC 5.4.2.8). Catalysed by mannose-1-phosphate guanylyltransferase / phosphomannomutase: FDN13_12925.
Step 3: D-Mannose 1-phosphate <=> GDP-mannose. GTP + D-Mannose 1-phosphate <=> Diphosphate + GDP-mannose (R00885, EC 2.7.7.13). Catalysed by mannose-1-phosphate guanylyltransferase: FDN13_06760; mannose-1-phosphate guanylyltransferase / phosphomannomutase: FDN13_12925.

Reaction sequence 4:
Step 1: alpha-D-Galactose => alpha-D-Galactose 1-phosphate. ATP + alpha-D-Galactose <=> ADP + alpha-D-Galactose 1-phosphate (R01092, EC 2.7.1.6). Catalysed by galactokinase: FDN13_09500.
Step 2: alpha-D-Galactose 1-phosphate <=> UDP-alpha-D-galactose. UDP-glucose + alpha-D-Galactose 1-phosphate <=> D-Glucose 1-phosphate + UDP-alpha-D-galactose (R00955, EC 2.7.7.12). Catalysed by UDPglucose--hexose-1-phosphate uridylyltransferase: galT (FDN13_09495).

Reaction sequence 5:
Step 1: UDP-glucose <=> UDP-alpha-D-galactose (R00291, EC 5.1.3.2). Catalysed by UDP-glucose 4-epimerase: galE (FDN13_09505).
Step 2: UDP-alpha-D-galactose <=> UDP-alpha-D-galactofuranose (R00505, EC 5.4.99.9). Catalysed by UDP-galactopyranose mutase: glf (FDN13_13825).

Further reactions:
- D-Fructose 6-phosphate <=> D-Mannose 6-phosphate. D-Mannose 6-phosphate <=> D-Fructose 6-phosphate (R00772, EC 5.3.1.8). Catalysed by mannose-6-phosphate isomerase: FDN13_04070.
- D-Glucosamine 6-phosphate => D-Fructose 6-phosphate. D-Glucosamine 6-phosphate + H2O <=> D-Fructose 6-phosphate + Ammonia (R00765, EC 3.5.99.6). Catalysed by glucosamine-6-phosphate deaminase: nagB (FDN13_06555).
- UDP-N-acetyl-alpha-D-glucosamine <=> UDP-N-acetyl-D-mannosamine (R00420, EC 5.1.3.14). Catalysed by UDP-N-acetylglucosamine 2-epimerase (non-hydrolysing): FDN13_06465.
- N-Acetyl-D-glucosamine 6-phosphate => D-Glucosamine 6-phosphate. N-Acetyl-D-glucosamine 6-phosphate + H2O <=> D-Glucosamine 6-phosphate + Acetate (R02059, EC 3.5.1.25). Catalysed by N-acetylglucosamine-6-phosphate deacetylase: nagA (FDN13_06385).
- N-Acetyl-D-glucosamine => N-Acetyl-D-glucosamine 6-phosphate. Protein N(pi)-phospho-L-histidine + N-Acetyl-D-glucosamine <=> Protein histidine + N-Acetyl-D-glucosamine 6-phosphate (R05199, EC 2.7.1.193). Catalysed by sugar PTS system EIIA component: FDN13_11780, FDN13_03470; N-acetylglucosamine PTS system EIICBA or EIICB component: FDN13_05595.
- D-Glucosamine => D-Glucosamine 6-phosphate. ATP + D-Glucosamine <=> ADP + D-Glucosamine 6-phosphate (R01961, EC 2.7.1.1). Catalysed by hexokinase: FDN13_08350.
- Chitobiose => N-Acetyl-D-glucosamine. Chitobiose + H2O <=> 2 N-Acetyl-D-glucosamine (R00022, EC 3.2.1.52). Catalysed by beta-N-acetylhexosaminidase: FDN13_08140.
- N-Acetylmuramic acid 6-phosphate <=> N-Acetyl-D-glucosamine 6-phosphate. (R)-Lactate + N-Acetyl-D-glucosamine 6-phosphate <=> N-Acetylmuramic acid 6-phosphate + H2O (R08555, EC 4.2.1.126). Catalysed by N-acetylmuramic acid 6-phosphate etherase: murQ (FDN13_11765).
- N-Acetylmuramate => N-Acetylmuramic acid 6-phosphate. N-Acetylmuramate + Protein N(pi)-phospho-L-histidine <=> N-Acetylmuramic acid 6-phosphate + Protein histidine (R08559, EC 2.7.1.192). Catalysed by sugar PTS system EIIA component: FDN13_11780, FDN13_03470.
- alpha-D-Glucose 6-phosphate <=> beta-D-Fructose 6-phosphate (R02740, EC 5.3.1.9). Catalysed by glucose-6-phosphate isomerase: FDN13_13255; glucose-6-phosphate isomerase, archaeal: FDN13_10095.
- alpha-D-Glucose 6-phosphate <=> D-Fructose 6-phosphate (R13199, EC 5.3.1.9). Catalysed by glucose-6-phosphate isomerase: FDN13_13255; glucose-6-phosphate isomerase, archaeal: FDN13_10095.
- D-Glucose 1-phosphate <=> ADP-glucose. ATP + D-Glucose 1-phosphate <=> Diphosphate + ADP-glucose (R00948, EC 2.7.7.27). Catalysed by glucose-1-phosphate adenylyltransferase: glgD (FDN13_06340), FDN13_06345.
- 1,4-beta-D-Xylan => D-Xylose. D-Xylose + 1,4-beta-D-Xylan <=> 1,4-beta-D-Xylan + H2O (R01433, EC 3.2.1.37). Catalysed by xylan 1,4-beta-xylosidase: FDN13_11700.
- UDP-L-arabinose <=> UDP-L-arabinofuranose (R09009, EC 5.4.99.9). Catalysed by UDP-galactopyranose mutase: glf.
- D-Mannose => D-Mannose 6-phosphate. Protein N(pi)-phospho-L-histidine + D-Mannose <=> Protein histidine + D-Mannose 6-phosphate (R02630, EC 2.7.1.191). Catalysed by mannose PTS system EIIA component: FDN13_09795; mannose PTS system EIIAB component: FDN13_09800.
- D-Fructose => D-Fructose 6-phosphate. ATP + D-Fructose <=> ADP + D-Fructose 6-phosphate (R00760, EC 2.7.1.1, 2.7.1.4). Catalysed by hexokinase: FDN13_08350; fructokinase: FDN13_12190, FDN13_04240.
- D-Glucose => alpha-D-Glucose 6-phosphate. Protein N(pi)-phospho-L-histidine + D-Glucose <=> Protein histidine + alpha-D-Glucose 6-phosphate (R02738, EC 2.7.1.199). Catalysed by sugar PTS system EIIA component: FDN13_11780, FDN13_03470; glucose PTS system EIICBA or EIICB component: FDN13_04985, FDN13_03475.

Other genes on the map:
- FDN13_03440: nucleotide sugar dehydrogenase [K13015; EC 1.1.1.136]
- FDN13_03435: Gfo/Idh/MocA family oxidoreductase [K13020; EC 1.1.1.335]
- FDN13_07360: DegT/DnrJ/EryC1/StrS family aminotransferase [K13017; EC 2.6.1.98]
- FDN13_03430: N-acetyltransferase [K13018; EC 2.3.1.201]
- neuC (FDN13_00875): UDP-N-acetylglucosamine 2-epimerase (hydrolyzing) [K18429; EC 3.2.1.184]
- neuB (FDN13_00880): N-acetylneuraminate synthase [K18430; EC 2.5.1.101]
- FDN13_00860: LegC family aminotransferase [K13010; EC 2.6.1.102]

Name of this pathway: Amino sugar and nucleotide sugar metabolism - Caloramator sp. E03
KEGG pathway cale00520
Class: Metabolism > Glycan biosynthesis and metabolism

Modules complete in this genome:
- UDP-Glc biosynthesis, Glc => UDP-Glc (M00549)
- UDP-Gal biosynthesis, Gal => UDP-Gal (M00554)
- UDP-GlcNAc biosynthesis, prokaryotes, Fru-6P => UDP-GlcNAc (M00909)
- UDP-MurNAc biosynthesis, Fru-6P => UDP-MurNAc (M00995)
- UDP-Galf biosynthesis, UDP-Glc => UDP-Galf (M01004)
- GDP-Man biosynthesis, Man => GDP-Man (M01015)
- GDP-Man biosynthesis, Fru-6P => GDP-Man (M01000)
